One subsystem of EMBL GEMs Azotobacter chroococcum NCIMB 8003, a genome-scale metabolic model of Azotobacter chroococcum NCIMB 8003: 4 reactions and 2 genes.
The model file names no subsystems; reactions are grouped by the subsystem or pathway that their identifiers have in BiGG, VMH, KEGG or MetaCyc, so a group may be only a fragment of its pathway.

1. Glycerate kinase, EC 2.7.1.31
   ATP + (R)-Glycerate => 3-Phospho-D-glycerate + ADP + H+  (cytosol)
   Genes: WP_039803579.1

2. Glycolate dehydrogenase (NAD), EC 1.1.1.79
   Glyoxylate + H+ + NADH => Glycolate + NAD+  (cytosol)
   Genes: WP_039806695.1

3. Glycolate dehydrogenase (NADP), EC 1.1.1.79
   Glyoxylate + H+ + NADPH => Glycolate + NADP+  (cytosol)
   Genes: WP_039806695.1

4. OXACOAL, EC 6.2.1.8
   ATP + CoA + Oxalate => AMP + Oxalyl-CoA + Diphosphate  (cytosol)

Genes: WP_039803579.1, WP_039806695.1

Subsystem: Glyoxylate Metabolism